Organism: Solanum melongena
Source: EggplantCyc enzyme list, placed on PMN pathways by enzyme name (computationally predicted pathway/genome database)

Reactions in order:
1. L-glutamate + ATP => γ-L-glutamyl 5-phosphate + ADP (EC 2.7.2.11)
   enzyme: glutamate 5-kinase, encoded by SME2.5_02759.1_G00004.1, SME2.5_06751.1_G00002.1
2. γ-L-glutamyl 5-phosphate + NADPH + H+ => L-glutamate 5-semialdehyde + phosphate + NADP+ (EC 1.2.1.41)
   enzyme: glutamate-5-semialdehyde dehydrogenase, encoded by SME2.5_02759.1_G00004.1, SME2.5_06751.1_G00002.1
3. an electron-transfer quinone + L-proline [in] => an electron-transfer quinol + H+ [in] + (S)-1-pyrroline-5-carboxylate [in] (EC 1.5.5.2; location: inner membrane (sensu Gram-negative Bacteria))
   enzyme: proline dehydrogenase, encoded by SME2.5_24664.1_G00001.1, SME2.5_00580.1_G00002.1, SME2.5_00580.1_G00003.1
4. H+ + H2O + (S)-1-pyrroline-5-carboxylate <=> L-glutamate 5-semialdehyde (spontaneous)
5. L-glutamate + L-glutamate 5-semialdehyde => L-ornithine + 2-oxoglutarate (EC 2.6.1.13)
   enzyme: ornithine aminotransferase, encoded by SME2.5_08591.1_G00001.1
   follows step 2
6. H2O + L-arginine => urea + L-ornithine (EC 3.5.3.1)
   enzyme: arginase, encoded by SME2.5_00583.1_G00005.1
7. L-ornithine => L-Nδ-acetylornithine (EC 2.3.1)
   no enzyme is linked to this step in the database
   follows step 5

Genes (7): SME2.5_02759.1_G00004.1, SME2.5_06751.1_G00002.1, SME2.5_24664.1_G00001.1, SME2.5_00580.1_G00002.1, SME2.5_00580.1_G00003.1, SME2.5_08591.1_G00001.1, SME2.5_00583.1_G00005.1

This is the pathway L-Nδ-acetylornithine biosynthesis

Identifier: PWY-6922
Synonyms: L-N5-acetylornithine biosynthesis; Nδ-acetyl-L-ornithine biosynthesis; L-N-delta-acetylornithine biosynthesis; L-N-delta-acetylornithine biosynthesis; Nδ-acetyl-L-ornithine biosynthesis; L-N5-acetylornithine biosynthesis
Pathway class: L-Ornithine Biosynthesis
Evidence in the reference record: experimental
References: PMID 21917546

Summary (from the reference record of this pathway):
General Background Plants produce a number of non-standard amino acids that are not incorporated into proteins, including L-Nδ-acetylornithine [PMID 11354600, 12720365, 21917546]. Although some of these amino acids participate in primary metabolism, others may play a role in plant defense by directly causing harm to the attacking pathogen or herbivore or by making nitrogen less available to it (see refs in [PMID 21917546]). Elevated levels of L-Nδ-acetylornithine are produced in response to attack by several different insects, as well as the volatile phytohormone methyl jasmonate (MeJA) in Arabidopsis, and this compound can be detected in phloem exudates. L-Nδ-acetylornithine appears to act as a defense compound against phloem-feeding herbivores in Arabidopsis thaliana col where its effects may be both direct and indirect [PMID 21917546]. L-Nδ-acetylornithine has been detected in a number of different plants, including 25 ecotypes of Arabidopsis thaliana col. Within its larger taxonomic family, the Brassicaceae, this compound was also detected in Arabidopsis shokei, Arabidopsis suecica, Capsella rubella and Boechera stricta but it was not found in at least nine other related species that were tested including Brassica oleracea, Camelina sativa, and Thellungiella salsuginea [PMID 21917546]. However, L-Nδ-acetylornithine has been reported to exist in a number of other non-Brassicaceae plant species including Corydalis ochotensis, Asplenium nidus, Bistorta bistortoides and in the seeds of legumes such as Medicago truncatula, but its presence in other species, including several grasses, remains controversial [PMID 11809451, 21917546]. Outside of plants, L-Nδ-acetylornithine has been detected in mushrooms and in sea cucumber, but it is unclear how this non-standard amino acid is produced in these organisms. About This Pathway L-Nδ-acetylornithine can be produced from at least three different amino acids, namely, proline, arginine, and glutamate, based on radiotracer studies. It is likely that these are first transformed into the non-standard amino acid L-ornithine before they are acetylated by NATA1 [PMID 21917546]. Up-regulation of the flux through this pathway in Arabidopsis thaliana col appears to be regulated, at least in part, through changes in NATA1 transcript levels since stimuli such as MeJA and insect herbivory appear to cause increased levels of NATA1 expression followed by increased levels of L-Nδ-acetylornithine. There is evidence that L-Nδ-acetylornithine must also be broken down in Arabidopsis, but the catabolic pathway has not been uncovered to date [PMID 21917546].
